Chondroitin sulfate biosynthesis in Egretta garzetta

Class: Glycan metabolism. Proteins placed by automatic annotation (unreviewed entries).

Member: protein xylosyltransferase (EC 2.4.2.26). Genes: Z169_13016 (A0A091J6F9), Z169_08314 (A0A091JU17)
  L-seryl-[protein] + UDP-alpha-D-xylose = 3-O-(beta-D-xylosyl)-L-seryl-[protein] + UDP + H(+) [RHEA:50192]
